Sulfur relay system - Ottowia oryzae
KEGG pathway otk04122
Organism: Ottowia oryzae (Prokaryotes > Bacteria > Betaproteobacteria > Ottowia)
Derived from the reference map by orthology, which does not show that the pathway is active here.
Class: Genetic Information Processing > Folding, sorting and degradation

Interactions and regulation (reference wiring, genes placed by orthology)
- Key: -> activation, -| inhibition, => induced expression, =| repressed expression, --- binding, -+- dissociation, ..> indirect effect, -/- lost interaction, ... state change.
- C6570_13630 [iscS] -> C6570_14860 [TST]
- C6570_13630 [iscS] -> C6570_06365 [tusA]/C6570_15525 [tusA]
- moaD --- C6570_16640 [moeB]
- moaD -> C6570_08575 [MOCS2B]
- C6570_13630 [iscS] -> C6570_16640 [moeB]

Genes
- C6570_13630: IscS subfamily cysteine desulfurase [K04487; EC 2.8.1.7]
- C6570_14860: sulfurtransferase [K01011; EC 2.8.1.1, 2.8.1.2]
- C6570_06365: SirA domain-containing protein [K04085; EC 2.8.1.-]
- C6570_15525: hypothetical protein [K04085; EC 2.8.1.-]
- C6570_04645: tRNA 2-thiouridine(34) synthase MnmA [K00566; EC 2.8.1.13]
- C6570_08575: molybdenum cofactor biosynthesis protein MoaE [K03635; EC 2.8.1.12]
- moaA (C6570_14465): GTP 3',8-cyclase MoaA [K03639; EC 4.1.99.22]
- moaD (C6570_08560): molybdopterin converting factor subunit 1 [K03636]
- C6570_16640: molybdopterin biosynthesis protein MoeB [K21029; EC 2.7.7.80]
- moaC (C6570_03745): cyclic pyranopterin monophosphate synthase MoaC [K03637; EC 4.6.1.17]
- C6570_09300: molybdopterin adenylyltransferase [K03831; EC 2.7.7.75]
- thiS (C6570_12350): thiamine biosynthesis protein ThiS [K03154]
